Cellular respiration > pyruvate oxidation
Allium sativum, MapMan bin assignment (PLAZA 5.0)

Identifier: 2.2
Parent bin: Cellular respiration
Child terms with annotated genes: Cellular respiration > pyruvate oxidation > mitochondrial pyruvate dehydrogenase complex (21)

Cellular respiration > pyruvate oxidation > mitochondrial pyruvate dehydrogenase complex (21):
- Asa0G00545
- Asa0G01803
- Asa0G03934
- Asa0G05466
- Asa1G03957
- Asa2G00874
- Asa2G03735
- Asa3G00052
- Asa3G01607
- Asa4G05509
- Asa6G00064
- Asa6G00898
- Asa6G02163
- Asa6G02217
- Asa6G04452
- Asa6G07061
- Asa7G05277
- Asa7G05281
- Asa7G06500
- Asa8G03385
- Asa8G03393
